Organism: Spirodela polyrhiza
Source: MapMan bin assignment (MapMan store resource 545)

Galactinol synthase (3):
spipo19g0014500, spipo6g0016600, spipo8g0056300

Galactinol-sucrose galactosyltransferase (2):
spipo13g0000100, spipo5g0020100

Raffinose synthase (1):
spipo19g0018200

Stachyose synthase (1):
spipo3g0078900

Alkaline alpha-galactosidase (1):
spipo2g0070100

Alpha-galactosidase (3):
spipo1g0040800, spipo3g0002900, spipo16g0033600

MapMan bin: Carbohydrate metabolism > oligosaccharide metabolism
Identifier: 3.4
Parent bin: Carbohydrate metabolism
Child terms with annotated genes: Carbohydrate metabolism > oligosaccharide metabolism > galactinol synthase (3); Carbohydrate metabolism > oligosaccharide metabolism > galactinol-sucrose galactosyltransferase (2); Carbohydrate metabolism > oligosaccharide metabolism > raffinose synthase (1); Carbohydrate metabolism > oligosaccharide metabolism > stachyose synthase (1); Carbohydrate metabolism > oligosaccharide metabolism > alkaline alpha-galactosidase (SIP2) (1); Carbohydrate metabolism > oligosaccharide metabolism > alpha-galactosidase (AGAL) (3)
